# GTPase HRas with GDP, Phosphate (GTPase HRas, Hras, UniProt Q5RJJ8)

Organism: Rattus norvegicus
Cofactors: Guanosine diphosphate, Phosphate ion

## Function
Ras proteins bind GDP/GTP and possess intrinsic GTPase activity.

## Regulation
GTPase HRas with GTP activates (+) GTPase HRas with GDP, Phosphate
Ras GTPase-activating protein 1 activates (+) GTPase HRas with GDP, Phosphate